L-leucine biosynthesis in Lachnellula cervina

Class: Amino-acid biosynthesis. Proteins placed by automatic annotation (unreviewed entries).

Sub-pathway: L-leucine from 3-methyl-2-oxobutanoate
Step 2 of 4: 3-isopropylmalate dehydratase (EC 4.2.1.33). Genes: LEUA (LCER1_G000609, A0A7D8UV32)
  (2R,3S)-3-isopropylmalate = (2S)-2-isopropylmalate [RHEA:32287]
Step 3 of 4: 3-isopropylmalate dehydrogenase (EC 1.1.1.85). Genes: LEU1 (LCER1_G004748, A0A7D8YUH1), LEU2 (LCER1_G003973, A0A7D8Z887)
  (2R,3S)-3-isopropylmalate + NAD(+) = 4-methyl-2-oxopentanoate + CO2 + NADH [RHEA:32271]
